Dimethylallyl diphosphate biosynthesis in Staphylococcus rostri

Class: Isoprenoid biosynthesis. Proteins placed by automatic annotation (unreviewed entries).

Sub-pathway: dimethylallyl diphosphate from (2E)-4-hydroxy-3-methylbutenyl diphosphate
Step 1 of 1: 4-hydroxy-3-methylbut-2-enyl diphosphate reductase (EC 1.17.7.4). Genes: ispH (CD122_03875, A0A2K3YU46)
  dimethylallyl diphosphate + 2 oxidized [2Fe-2S]-[ferredoxin] + H2O = (2E)-4-hydroxy-3-methylbut-2-enyl diphosphate + 2 reduced [2Fe-2S]-[ferredoxin] + 2 H(+) [RHEA:24825]
  isopentenyl diphosphate + 2 oxidized [2Fe-2S]-[ferredoxin] + H2O = (2E)-4-hydroxy-3-methylbut-2-enyl diphosphate + 2 reduced [2Fe-2S]-[ferredoxin] + 2 H(+) [RHEA:24488]
